Central Metabolism in Erythrobacter atlanticus s21 N3
Subsystem of EMBL GEMs Erythrobacter atlanticus s21 N3, a genome-scale metabolic model of Erythrobacter atlanticus s21 N3. It holds 3 reactions and 4 genes.
The model file names no subsystems; reactions are grouped by the subsystem or pathway that their identifiers have in BiGG, VMH, KEGG or MetaCyc, so a group may be only a fragment of its pathway.

1. Glycerol-3-phosphate dehydrogenase (FAD) (G3PD), EC 1.1.99.5
   Flavin adenine dinucleotide oxidized + Glycerol 3-phosphate → Dihydroxyacetone phosphate + Flavin adenine dinucleotide reduced  (cytosol)
   Genes: WP_048886308.1

2. 3-oxoacid CoA-transferase (Succinyl-CoA: acetoacetate) (OCOAT1), EC 2.8.3.5
   Acetoacetate + Succinyl-CoA → Acetoacetyl-CoA + Succinate  (cytosol)
   Genes: WP_048884780.1 or (WP_048884780.1 and WP_048884781.1)

3. Pyruvate,phosphate dikinase. (PPDK), EC 2.7.9.1
   ATP + Phosphate + Pyruvate → AMP + H+ + Phosphoenolpyruvate + Diphosphate  (cytosol)
   Genes: WP_048885791.1